Organism: Homo sapiens

Predicted complexes listed under this subunit:
[this subunit], KIF4B [hu.MAP3]
[this subunit], SPATA6L [hu.MAP2]
[this subunit], SPATA6L, ZBTB1 [hu.MAP]

Subunit: KIF4A